One subsystem of EMBL GEMs Roseivivax lentus DSM 29430, a genome-scale metabolic model of Roseivivax lentus DSM 29430: 7 reactions and 9 genes.
The model file names no subsystems; reactions are grouped by the subsystem or pathway that their identifiers have in BiGG, VMH, KEGG or MetaCyc, so a group may be only a fragment of its pathway.

reaction | equation | compartment | EC | gene rule | PMID
Allantoinase | Allantoin + H2O => Allantoate + H+ | cytosol | 3.5.2.5 | WP_076449120.1 or WP_076449547.1 | -
Cyanate aminohydrolase | Cyanate + 3 H+ + Bicarbonate => 2 CO2 + Ammonium | cytosol | 4.2.1.104 | WP_076447144.1 | -
L-glutamate ferredoxin oxidoreductase | 2-Oxoglutarate + L-Glutamine + 2 H+ + 2 Reduced ferredoxin => 2 L-Glutamate + 2 Oxidized ferredoxin | cytosol | 1.4.7.1 | WP_076444648.1 | -
GLYCL 2 | CO2 + 5,10-Methylenetetrahydrofolate + NADH + Ammonium => Glycine + NAD+ + 5,6,7,8-Tetrahydrofolate | cytosol | 2.1.2.10 | WP_076447048.1 or WP_083950499.1 | -
Carboxylic acid dissociation | CO2 + H2O <=> Carbonic acid | cytosol | - | WP_076447839.1 | -
Ferredoxin-nitrate reductase | 2 H+ + Nitrate + 2 Reduced ferredoxin => H2O + Nitrite + 2 Oxidized ferredoxin | cytosol | 1.7.7.2 | WP_076445224.1 | -
Ureidoglycolate hydrolase | 2 H+ + H2O + (-)-Ureidoglycolate => CO2 + Glyoxylate + 2 Ammonium | cytosol | 3.5.3.19 | WP_076449549.1 | -

Subsystem: Nitrogen metabolism